Organism: Zostera marina
Source: MapMan bin assignment (PLAZA 5.0)

Genes assigned to this bin (1):
- Zosma03g34070

MapMan bin: External stimuli response > light > UV-A/blue light > cryptochrome-mediated photoperception > cryptochrome photoreceptor (CRY)
Identifier: 26.1.2.1.1
Parent bin: External stimuli response > light > UV-A/blue light > cryptochrome-mediated photoperception
